Organism: Flavobacterium lacus. Proteins placed by automatic annotation (unreviewed entries).

Sub-pathway: protoheme from protoporphyrin-IX
Step 1 of 1: protoporphyrin ferrochelatase (EC 4.98.1.1); coproporphyrin ferrochelatase (EC 4.99.1.9). Genes: hemH (B0I10_10312, A0A328WTV9)
  heme b + 2 H(+) = protoporphyrin IX + Fe(2+) [RHEA:22584]
  Fe-coproporphyrin III + 2 H(+) = coproporphyrin III + Fe(2+) [RHEA:49572]

Pathway: protoheme biosynthesis (porphyrin-containing compound metabolism) in Flavobacterium lacus.
